Tryptophan metabolism - Pan troglodytes (chimpanzee)
KEGG pathway ptr00380
Organism: Pan troglodytes (chimpanzee) (Eukaryotes > Animals > Mammals > Primates)
Genes are placed on KEGG's reference pathway by orthology. The organism may not use every step.
Class: Metabolism > Amino acid metabolism

[Tryptophan metabolism, tryptophan => kynurenine => 2-aminomuconate (module M00038, complete in this genome)]
1. L-Tryptophan => L-Formylkynurenine. L-Tryptophan + Oxygen <=> L-Formylkynurenine (R00678, EC 1.13.11.11, 1.13.11.52). Catalysed by tryptophan 2,3-dioxygenase: TDO2 (736252); indoleamine 2,3-dioxygenase: IDO1 (464134), IDO2 (472744).
2. L-Formylkynurenine => L-Kynurenine. L-Formylkynurenine + H2O <=> Formate + L-Kynurenine (R01959, EC 3.5.1.9). Catalysed by arylformamidase: AFMID (740879).
3. L-Kynurenine => 3-Hydroxy-L-kynurenine. L-Kynurenine + Oxygen + NADPH + H+ <=> 3-Hydroxy-L-kynurenine + NADP+ + H2O (R01960, EC 1.14.13.9). Catalysed by kynurenine 3-monooxygenase: KMO (469730).
4. 3-Hydroxy-L-kynurenine => 3-Hydroxyanthranilate. 3-Hydroxy-L-kynurenine + H2O <=> 3-Hydroxyanthranilate + L-Alanine (R02668, EC 3.7.1.3). Catalysed by kynureninase: KYNU (459641).
5. 3-Hydroxyanthranilate => 2-Amino-3-carboxymuconate semialdehyde. 3-Hydroxyanthranilate + Oxygen <=> 2-Amino-3-carboxymuconate semialdehyde (R02665, EC 1.13.11.6). Catalysed by 3-hydroxyanthranilate 3,4-dioxygenase: HAAO (737730).
6. 2-Amino-3-carboxymuconate semialdehyde => 2-Aminomuconate semialdehyde. 2-Amino-3-carboxymuconate semialdehyde <=> 2-Aminomuconate semialdehyde + CO2 (R04323, EC 4.1.1.45). Catalysed by aminocarboxymuconate-semialdehyde decarboxylase: ACMSD (459627).
7. 2-Aminomuconate semialdehyde => 2-Aminomuconate. 2-Aminomuconate semialdehyde + NAD+ + H2O <=> 2-Aminomuconate + H+ + NADH (R03889, EC 1.2.1.32). Catalysed by aminomuconate-semialdehyde dehydrogenase: ALDH8A1 (746950).

[Melatonin biosynthesis, animals, tryptophan => serotonin => melatonin (module M00037, complete in this genome)]
1. L-Tryptophan => 5-Hydroxy-L-tryptophan. Tetrahydrobiopterin + L-Tryptophan + Oxygen <=> 5-Hydroxy-L-tryptophan + Dihydrobiopterin + H2O (R01814, EC 1.14.16.4). Catalysed by tryptophan 5-monooxygenase: TPH2 (467070), TPH1 (466453).
2. 5-Hydroxy-L-tryptophan => Serotonin. 5-Hydroxy-L-tryptophan <=> Serotonin + CO2 (R02701, EC 4.1.1.28). Catalysed by aromatic-L-amino-acid/L-tryptophan decarboxylase: DDC (463409).
3. Serotonin => N-Acetylserotonin. Acetyl-CoA + Serotonin <=> CoA + N-Acetylserotonin (R02911, EC 2.3.1.87). Catalysed by arylalkylamine N-acetyltransferase: AANAT (503504).
4. N-Acetylserotonin => Melatonin. S-Adenosyl-L-methionine + N-Acetylserotonin <=> S-Adenosyl-L-homocysteine + Melatonin (R03130, EC 2.1.1.4). Catalysed by acetylserotonin O-methyltransferase: ASMT (107971195).

[Further reactions]
- L-Tryptophan => Tryptamine. L-Tryptophan <=> Tryptamine + CO2 (R00685, EC 4.1.1.105, 4.1.1.28). Catalysed by aromatic-L-amino-acid/L-tryptophan decarboxylase: DDC.
- 3-Hydroxyanthranilate => Cinnavalininate. 2 3-Hydroxyanthranilate + 4 Oxygen <=> Cinnavalininate + 2 Superoxide + 2 Hydrogen peroxide + 2 H+ (R02670, EC 1.11.1.6). Catalysed by catalase: CAT (451116).
- Indole-3-acetaldehyde => Indole-3-acetate. Indole-3-acetaldehyde + NAD+ + H2O <=> Indole-3-acetate + NADH + H+ (R02678, EC 1.2.1.3). Catalysed by aldehyde dehydrogenase (NAD+): ALDH1B1 (464931), ALDH3A2 (454505), ALDH2 (107967644); aldehyde dehydrogenase family 9 member A1: ALDH9A1 (457478); aldehyde dehydrogenase family 7 member A1: ALDH7A1 (462033).
- L-Tryptophan => Indolepyruvate. L-Tryptophan + H2O + Oxygen <=> Indolepyruvate + Ammonia + Hydrogen peroxide (R00677, EC 1.4.3.2). Catalysed by L-amino-acid oxidase: IL4I1 (456223).
- L-Formylkynurenine => Formylanthranilate. L-Formylkynurenine + H2O <=> Formylanthranilate + L-Alanine (R03936, EC 3.7.1.3). Catalysed by kynureninase: KYNU.
- Formylanthranilate => Anthranilate. Formylanthranilate + H2O <=> Formate + Anthranilate (R00988, EC 3.5.1.9). Catalysed by arylformamidase: AFMID.
- L-Kynurenine => Anthranilate. L-Kynurenine + H2O <=> Anthranilate + L-Alanine (R00987, EC 3.7.1.3). Catalysed by kynureninase: KYNU.
- L-Kynurenine => 4-(2-Aminophenyl)-2,4-dioxobutanoate. L-Kynurenine + 2-Oxoglutarate <=> 4-(2-Aminophenyl)-2,4-dioxobutanoate + L-Glutamate (R01956, EC 2.6.1.7). Catalysed by kynurenine---oxoglutarate transaminase / cysteine-S-conjugate beta-lyase / glutamine---phenylpyruvate transaminase: KYAT3 (456999), KYAT1 (473069); kynurenine/2-aminoadipate aminotransferase: AADAT (461601).
- 3-Hydroxy-L-kynurenine => 4-(2-Amino-3-hydroxyphenyl)-2,4-dioxobutanoate. 3-Hydroxy-L-kynurenine + 2-Oxoglutarate <=> 4-(2-Amino-3-hydroxyphenyl)-2,4-dioxobutanoate + L-Glutamate (R04171, EC 2.6.1.7). Catalysed by kynurenine---oxoglutarate transaminase / cysteine-S-conjugate beta-lyase / glutamine---phenylpyruvate transaminase: KYAT3, KYAT1; kynurenine/2-aminoadipate aminotransferase: AADAT.
- 3-Hydroxykynurenamine => 4,8-Dihydroxyquinoline. 3-Hydroxykynurenamine + Oxygen <=> 4,8-Dihydroxyquinoline + Ammonia + Hydrogen peroxide (R04907, EC 1.4.3.4). Catalysed by monoamine oxidase: MAOB (465588), MAOA (743285).
- 2-Oxoadipate => Glutaryl-CoA. 2-Oxoadipate + CoA + NAD+ <=> Glutaryl-CoA + CO2 + NADH + H+ (R01933, EC 1.2.1.-). Catalysed by dihydrolipoyl dehydrogenase: DLD (463861); 2-oxoglutarate dehydrogenase E2 component (dihydrolipoamide succinyltransferase): DLST (453039); 2-oxoadipate dehydrogenase E1 component: DHTKD1 (736115).
- Glutaryl-CoA => Crotonoyl-CoA. Glutaryl-CoA + Electron-transferring flavoprotein <=> Crotonoyl-CoA + Reduced electron-transferring flavoprotein + CO2 (R02488, EC 1.3.8.6). Catalysed by glutaryl-CoA dehydrogenase: GCDH (455754).
- Crotonoyl-CoA => (S)-3-Hydroxybutanoyl-CoA. (S)-3-Hydroxybutanoyl-CoA <=> Crotonoyl-CoA + H2O (R03026, EC 4.2.1.17). Catalysed by enoyl-CoA hydratase: ECHS1 (747936); enoyl-CoA hydratase / 3-hydroxyacyl-CoA dehydrogenase / 3,2-trans-enoyl-CoA isomerase: EHHADH (460996); enoyl-CoA hydratase / long-chain 3-hydroxyacyl-CoA dehydrogenase: HADHA (459079).
- (S)-3-Hydroxybutanoyl-CoA => Acetoacetyl-CoA. (S)-3-Hydroxybutanoyl-CoA + NAD+ <=> Acetoacetyl-CoA + NADH + H+ (R01975, EC 1.1.1.35). Catalysed by 3-hydroxyacyl-CoA dehydrogenase: HADH (461424); enoyl-CoA hydratase / 3-hydroxyacyl-CoA dehydrogenase / 3,2-trans-enoyl-CoA isomerase: EHHADH.
- Acetoacetyl-CoA => Acetyl-CoA. 2 Acetyl-CoA <=> CoA + Acetoacetyl-CoA (R00238, EC 2.3.1.9). Catalysed by acetyl-CoA C-acetyltransferase: ACAT1 (451528), ACAT2 (741276).
- 5-Hydroxy-L-tryptophan => 5-Hydroxy-N-formylkynurenine. 5-Hydroxy-L-tryptophan + Oxygen <=> 5-Hydroxy-N-formylkynurenine (R02702, EC 1.13.11.52). Catalysed by indoleamine 2,3-dioxygenase: IDO1, IDO2.
- 5-Hydroxy-N-formylkynurenine => 5-Hydroxykynurenine. 5-Hydroxy-N-formylkynurenine + H2O <=> 5-Hydroxykynurenine + Formate (R04911, EC 3.5.1.9). Catalysed by arylformamidase: AFMID.
- 5-Hydroxykynurenine => 5-Hydroxykynurenamine. 5-Hydroxykynurenamine + CO2 <=> 5-Hydroxykynurenine (R04909, EC 4.1.1.28). Catalysed by aromatic-L-amino-acid/L-tryptophan decarboxylase: DDC.
- 5-Hydroxykynurenamine => 4,6-Dihydroxyquinoline. 5-Hydroxykynurenamine + H2O + Oxygen <=> 4,6-Dihydroxyquinoline + Ammonia + Hydrogen peroxide + H2O (R04908, EC 1.4.3.4). Catalysed by monoamine oxidase: MAOB, MAOA.
- Serotonin => 5-Hydroxyindoleacetaldehyde. Serotonin + H2O + Oxygen <=> 5-Hydroxyindoleacetaldehyde + Ammonia + Hydrogen peroxide (R02908, EC 1.4.3.4). Catalysed by monoamine oxidase: MAOB, MAOA.
- 5-Hydroxyindoleacetaldehyde => 5-Hydroxyindoleacetate. 5-Hydroxyindoleacetaldehyde + NAD+ + H2O <=> 5-Hydroxyindoleacetate + H+ + NADH (R04903, EC 1.2.1.3). Catalysed by aldehyde dehydrogenase (NAD+): ALDH1B1, ALDH3A2, ALDH2; aldehyde dehydrogenase family 9 member A1: ALDH9A1; aldehyde dehydrogenase family 7 member A1: ALDH7A1.
- 5-Hydroxyindoleacetate => 5-Methoxyindoleacetate. S-Adenosyl-L-methionine + 5-Hydroxyindoleacetate <=> S-Adenosyl-L-homocysteine + 5-Methoxyindoleacetate (R04905, EC 2.1.1.4). Catalysed by acetylserotonin O-methyltransferase: ASMT.
- 5-Hydroxyindoleacetaldehyde => 5-Hydroxyindoleacetate. 5-Hydroxyindoleacetaldehyde + Oxygen + H2O <=> 5-Hydroxyindoleacetate + Hydrogen peroxide (R04904, EC 1.2.3.1). Catalysed by aldehyde oxidase: AOX1 (459863), 747025.
- Serotonin => Formyl-5-hydroxykynurenamine. Serotonin + Oxygen <=> Formyl-5-hydroxykynurenamine (R02909, EC 1.13.11.52). Catalysed by indoleamine 2,3-dioxygenase: IDO1, IDO2.
- Serotonin => N-Methylserotonin. S-Adenosyl-L-methionine + Serotonin <=> S-Adenosyl-L-homocysteine + N-Methylserotonin (R02910, EC 2.1.1.49). Catalysed by methyltransferase: INMT (463912).
- Melatonin => Formyl-N-acetyl-5-methoxykynurenamine. Melatonin + Oxygen <=> Formyl-N-acetyl-5-methoxykynurenamine (R03628, EC 1.13.11.52). Catalysed by indoleamine 2,3-dioxygenase: IDO1, IDO2.
- Melatonin => 6-Hydroxymelatonin. Melatonin + [Reduced NADPH---hemoprotein reductase] + Oxygen <=> 6-Hydroxymelatonin + [Oxidized NADPH---hemoprotein reductase] + H2O (R03629, EC 1.14.14.1). Catalysed by cytochrome P450 family 1 subfamily A1: CYP1A1 (453744); cytochrome P450 family 1 subfamily A2: CYP1A2 (735881); cytochrome P450 family 1 subfamily B1: CYP1B1 (459163).
- Tryptamine => Indole-3-acetaldehyde. Tryptamine + H2O + Oxygen <=> Indole-3-acetaldehyde + Ammonia + Hydrogen peroxide (R02173, EC 1.4.3.22, 1.4.3.4). Catalysed by monoamine oxidase: MAOB, MAOA; diamine oxidase: AOC1 (107975990).
- Tryptamine => N-Methyltryptamine. S-Adenosyl-L-methionine + Tryptamine <=> S-Adenosyl-L-homocysteine + N-Methyltryptamine (R02174, EC 2.1.1.49). Catalysed by methyltransferase: INMT.

[Compounds on the reference map, across all species]
Acetyl-CoA; L-Tryptophan; Anthranilate; 2-Oxoadipate; L-Kynurenine; Indolepyruvate; Acetoacetyl-CoA; Tryptamine; Indole; Glutaryl-CoA; 3-Hydroxyanthranilate; Indole-3-acetaldehyde; 5-Hydroxy-L-tryptophan; Serotonin; Crotonoyl-CoA; Indole-3-acetate; Indole-3-ethanol; N-Acetylserotonin; 7,8-Dihydroxykynurenate; (S)-3-Hydroxybutanoyl-CoA; 7,8-Dihydro-7,8-dihydroxykynurenate; 4-(2-Aminophenyl)-2,4-dioxobutanoate; Melatonin; 4-Hydroxy-2-quinolinecarboxylic acid; 2-Aminophenol; 2-Aminophenoxazin-3-one; N-Acetylisatin; 2-Aminomuconate; N-Acetylindoxyl; Xanthurenic acid; (Indol-3-yl)acetamide; L-Formylkynurenine; 2,3-Dihydroxyindole; Indole-3-acetaldehyde oxime; 3-Indoleacetonitrile; 3-Hydroxy-L-kynurenine; (Indol-3-yl)glycolaldehyde; gamma-Oxalocrotonate; 2-Formylaminobenzaldehyde; Quinolinate; 2-Aminomuconate semialdehyde; 2-Amino-3-carboxymuconate semialdehyde; 5-Hydroxyindoleacetaldehyde; 5-Hydroxyindoleacetate; 3-Hydroxykynurenamine; 4,8-Dihydroxyquinoline; 5-Hydroxykynurenamine; 4,6-Dihydroxyquinoline; Cinnavalininate; 5-(3'-Carboxy-3'-oxopropenyl)-4,6-dihydroxypicolinate; Formyl-N-acetyl-5-methoxykynurenamine; 6-Hydroxymelatonin; 3-Methylindolepyruvate; 4-(2-Amino-3-hydroxyphenyl)-2,4-dioxobutanoate; 5-Hydroxyindolepyruvate; Formyl-5-hydroxykynurenamine; 5-Hydroxy-N-formylkynurenine; 5-Hydroxykynurenine; 4-(2-Amino-5-hydroxyphenyl)-2,4-dioxobutanoate; Formylanthranilate; 5-(2'-Formylethyl)-4,6-dihydroxypicolinate; 5-(2'-Carboxyethyl)-4,6-dihydroxypicolinate; 5-(3'-Carboxy-3'-oxopropyl)-4,6-dihydroxypicolinate; Indoxyl; 5-Methoxytryptamine; 5-Methoxyindoleacetate; 6-Hydroxykynurenate; 8-Methoxykynurenate; 3-Methoxyanthranilate; 5-Hydroxyindoleacetylglycine; 3-Methyldioxyindole; 2-Formaminobenzoylacetate; Glucobrassicin; N-Methylserotonin; N-Methyltryptamine; Skatole; Picolinic acid; Indolylmethylthiohydroximate; Indolylmethyl-desulfoglucosinolate; S-(Indolylmethylthiohydroximoyl)-L-cysteine; N-Hydroxyl-tryptamine; (R)-(Indol-3-yl)lactate; 2-Oxoindole-3-acetate

[Modules complete in this genome]
- Melatonin biosynthesis, animals, tryptophan => serotonin => melatonin (M00037)
- Tryptophan metabolism, tryptophan => kynurenine => 2-aminomuconate (M00038)
- NAD biosynthesis, tryptophan => quinolinate => NAD (M00912)

[Related pathways]
- Glycolysis / Gluconeogenesis; Phenylalanine, tyrosine and tryptophan biosynthesis; Nicotinate and nicotinamide metabolism

[References]
- Woodward AW and Bartel B. Auxin: regulation, action, and interaction. Ann Bot 95:707-35 (2005) doi:10.1093/aob/mci083
